# Arginine biosynthesis - Sphingomonas sabuli
KEGG pathway ssau00220
Organism: Sphingomonas sabuli (Prokaryotes > Bacteria > Alphaproteobacteria > Sphingomonas)
Derived from the reference map by orthology, which does not show that the pathway is active here.
Only part of this genome's gene assignments is listed here.
Class: Metabolism > Amino acid metabolism

## Reactions
  N-Acetyl-L-glutamate 5-semialdehyde => N-Acetylornithine. N-Acetylornithine + 2-Oxoglutarate <=> N-Acetyl-L-glutamate 5-semialdehyde + L-Glutamate (R02283, EC 2.6.1.11). Catalysed by acetylornithine/N-succinyldiaminopimelate aminotransferase: H8M03_00285.
  Ammonia => L-Glutamine. ATP + L-Glutamate + Ammonia <=> ADP + Orthophosphate + L-Glutamine (R00253, EC 6.3.1.2). Catalysed by glutamine synthetase: glnA (H8M03_03815).
  L-Glutamine => Carbamoyl phosphate. 2 ATP + L-Glutamine + HCO3- + H2O <=> 2 ADP + Orthophosphate + L-Glutamate + Carbamoyl phosphate (R00575, EC 6.3.5.5). Catalysed by carbamoyl-phosphate synthase large subunit: H8M03_03445, carB (H8M03_04415); carbamoyl-phosphate synthase small subunit: carA (H8M03_04425).
  L-Glutamine => Ammonia. L-Glutamine + H2O <=> L-Glutamate + Ammonia (R00256, EC 3.5.1.2, 6.3.5.5). Catalysed by carbamoyl-phosphate synthase large subunit: H8M03_03445, carB; carbamoyl-phosphate synthase small subunit: carA; phosphoribosylformylglycinamidine synthase subunit PurQ / glutaminase: purQ (H8M03_05035).
